A KEGG organism pathway
Organism: Pseudogemmobacter blasticus (Prokaryotes > Bacteria > Alphaproteobacteria > Pseudogemmobacter)
Genes are placed on KEGG's reference pathway by orthology. The organism may not use every step.

Reaction sequence 1 (genes listed for only part of it)
Step 1: L-Glutamate => 4-Aminobutanoate. Reaction R00261. No gene is listed for this step.
Step 2: 4-Aminobutanoate <=> Succinate semialdehyde. 4-Aminobutanoate + 2-Oxoglutarate <=> Succinate semialdehyde + L-Glutamate (R01648, EC 2.6.1.19). Catalysed by 4-aminobutyrate aminotransferase: B6K69_05615.
Step 3: Succinate semialdehyde => Succinate. Succinate semialdehyde + NAD+ + H2O <=> Succinate + NADH + H+ (R00713, EC 1.2.1.16). Catalysed by succinate-semialdehyde dehydrogenase / glutarate-semialdehyde dehydrogenase: gabD (B6K69_14025). Alternatively: Succinate semialdehyde + NADP+ + H2O <=> Succinate + NADPH + H+ (R00714, EC 1.2.1.16, 1.2.1.79). Catalysed by succinate-semialdehyde dehydrogenase / glutarate-semialdehyde dehydrogenase: gabD.

Further reactions
Acetyl-CoA <=> Acetoacetyl-CoA. 2 Acetyl-CoA <=> CoA + Acetoacetyl-CoA (R00238, EC 2.3.1.9). Catalysed by acetyl-CoA C-acetyltransferase: B6K69_06800, B6K69_10430, B6K69_11420, B6K69_14710.
Acetoacetate <=> (R)-3-Hydroxybutanoate. (R)-3-Hydroxybutanoate + NAD+ <=> Acetoacetate + NADH + H+ (R01361, EC 1.1.1.30). Catalysed by 3-hydroxybutyrate dehydrogenase: B6K69_02035.
Acetoacetate <=> Acetoacetyl-CoA. Succinyl-CoA + Acetoacetate <=> Succinate + Acetoacetyl-CoA (R00410, EC 2.8.3.5). Catalysed by 3-oxoacid CoA-transferase subunit A: B6K69_05705; 3-oxoacid CoA-transferase subunit B: B6K69_05710.
Succinate <=> Fumarate. Quinone + Succinate <=> Hydroquinone + Fumarate (R02164, EC 1.3.5.1). Catalysed by succinate dehydrogenase flavoprotein subunit: B6K69_07595; succinate dehydrogenase iron-sulfur subunit: B6K69_07575; succinate dehydrogenase cytochrome b subunit: B6K69_07605; succinate dehydrogenase membrane anchor subunit: B6K69_07600.
Pyruvate => (S)-2-Acetolactate. (S)-2-Acetolactate + CO2 <=> 2 Pyruvate (R00226, EC 2.2.1.6). Catalysed by acetolactate synthase I/II/III large subunit: B6K69_00290, B6K69_07065; acetolactate synthase I/III small subunit: B6K69_00285.
Crotonoyl-CoA <=> (S)-3-Hydroxybutanoyl-CoA. (S)-3-Hydroxybutanoyl-CoA <=> Crotonoyl-CoA + H2O (R03026, EC 4.2.1.150, 4.2.1.17). Catalysed by short-chain-enoyl-CoA hydratase: B6K69_09975, B6K69_13615; 3-hydroxyacyl-CoA dehydrogenase / enoyl-CoA hydratase / 3-hydroxybutyryl-CoA epimerase: B6K69_06785.
(S)-3-Hydroxybutanoyl-CoA <=> Acetoacetyl-CoA. (S)-3-Hydroxybutanoyl-CoA + NAD+ <=> Acetoacetyl-CoA + NADH + H+ (R01975, EC 1.1.1.35). Catalysed by 3-hydroxyacyl-CoA dehydrogenase / enoyl-CoA hydratase / 3-hydroxybutyryl-CoA epimerase: B6K69_06785; 3-hydroxyacyl-CoA dehydrogenase: B6K69_04105.
(S)-3-Hydroxybutanoyl-CoA <=> Acetoacetyl-CoA. (S)-3-Hydroxybutanoyl-CoA + NADP+ <=> Acetoacetyl-CoA + NADPH + H+ (R01976, EC 1.1.1.157). Catalysed by 3-hydroxybutyryl-CoA dehydrogenase: B6K69_12810.
(S)-3-Hydroxybutanoyl-CoA <=> (R)-3-Hydroxybutanoyl-CoA (R03276, EC 5.1.2.3). Catalysed by 3-hydroxyacyl-CoA dehydrogenase / enoyl-CoA hydratase / 3-hydroxybutyryl-CoA epimerase: B6K69_06785.
(R)-3-Hydroxybutanoyl-CoA <=> Acetoacetyl-CoA. (R)-3-Hydroxybutanoyl-CoA + NADP+ <=> Acetoacetyl-CoA + NADPH + H+ (R01977, EC 1.1.1.36). Catalysed by acetoacetyl-CoA reductase: B6K69_10435.
(R)-3-Hydroxybutanoyl-CoA <=> Crotonoyl-CoA. (R)-3-Hydroxybutanoyl-CoA <=> Crotonoyl-CoA + H2O (R03027, EC 4.2.1.55). Catalysed by 3-hydroxybutyryl-CoA dehydratase: B6K69_14600.
(R)-3-Hydroxybutanoyl-CoA <=> Poly-beta-hydroxybutyrate. n (R)-3-Hydroxybutanoyl-CoA <=> Poly-beta-hydroxybutyrate + n CoA (R04254, EC 2.3.1.304). Catalysed by poly[(R)-3-hydroxyalkanoate] polymerase subunit PhaC: B6K69_15240.
Poly-beta-hydroxybutyrate <=> (R)-3-((R)-3-Hydroxybutanoyloxy)butanoate. Poly-beta-hydroxybutyrate + H2O <=> Poly[(R)-3-hydroxybutanoate]x + (R)-3-((R)-3-Hydroxybutanoyloxy)butanoate (R05118, EC 3.1.1.75). Catalysed by poly(3-hydroxybutyrate) depolymerase: B6K69_15245.
Succinyl-CoA <=> Succinate. Succinyl-CoA + Acetate <=> Acetyl-CoA + Succinate (R10343, EC 2.8.3.18). Catalysed by succinyl-CoA:acetate CoA-transferase: B6K69_08630.

Name of this pathway: Butanoate metabolism - Pseudogemmobacter blasticus
KEGG pathway rbl00650
Class: Metabolism > Carbohydrate metabolism
